RNA processing > pre-mRNA splicing > spliceosome-associated non-snRNP factor activities > splicing factor (RSZ21/22)
Brachypodium distachyon, MapMan bin assignment (PLAZA 5.0)

Identifier: 16.2.6.4
Parent bin: RNA processing > pre-mRNA splicing > spliceosome-associated non-snRNP factor activities

Genes assigned to this bin (3):
- LOC100846226 (serine/arginine-rich splicing factor RSZ23)
- LOC100846717 (serine/arginine-rich splicing factor RSZ21)
- LOC100846281 (serine/arginine-rich splicing factor RSZ21A)
